# Polyamine metabolism > polyamine conjugation > polyamine N-acetyltransferase (NATA)

Organism: Punica granatum
Source: MapMan bin assignment (PLAZA 5.0)

Genes assigned to this bin (1):
- PGR142G2276

Identifier: 8.4.3
Parent bin: Polyamine metabolism > polyamine conjugation
